A KEGG organism pathway
Organism: Actinomyces massiliensis (Prokaryotes > Bacteria > Actinomycetota > Actinomyces)
Derived from the reference map by orthology, which does not show that the pathway is active here.

Reactions:
Phenylpyruvate <=> L-Phenylalanine. L-Phenylalanine + 2-Oxoglutarate <=> Phenylpyruvate + L-Glutamate (R00694, EC 2.6.1.1, 2.6.1.9). Catalysed by aspartate aminotransferase: QU670_03295; histidinol-phosphate aminotransferase: hisC (QU670_00485), QU670_05830.

The pathway described above: Phenylalanine metabolism - Actinomyces massiliensis
KEGG pathway amas00360
Class: Metabolism > Amino acid metabolism
